MapMan bin: RNA processing > RNA surveillance > exosome complex > associated co-factor activities > exoribonuclease (Dis3/RRP44)
Species: Davidia involucrata
Database: MapMan bin assignment (PLAZA 5.0)
Identifier: 16.4.1.2.2
Parent bin: RNA processing > RNA surveillance > exosome complex > associated co-factor activities

Genes assigned to this bin (2):
- Dinv40201
- Dinv28311
